Organism: Methylobacterium symbioticum. Proteins placed by automatic annotation (unreviewed entries).

Sub-pathway: D-glycero-alpha-D-manno-heptose 7-phosphate and D-glycero-beta-D-manno-heptose 7-phosphate from sedoheptulose 7-phosphate
Step 1 of 1: D-sedoheptulose-7-phosphate isomerase (EC 5.3.1.28). Genes: gmhA (MET9862_01368, A0A509EB70)
  2 D-sedoheptulose 7-phosphate = D-glycero-alpha-D-manno-heptose 7-phosphate + D-glycero-beta-D-manno-heptose 7-phosphate [RHEA:27489]

Pathway: D-glycero-D-manno-heptose 7-phosphate biosynthesis (carbohydrate biosynthesis) in Methylobacterium symbioticum.
